Mycolic acid biosynthesis - Pseudooceanicola algae
KEGG pathway palw00074
Organism: Pseudooceanicola algae (Prokaryotes > Bacteria > Alphaproteobacteria > Pseudooceanicola)
Projected from a reference pathway through KEGG orthologs, so not all of it need apply to this organism.
Class: Metabolism > Lipid metabolism

Mycolic acids are alpha-alkyl, beta-hydroxy long-chain fatty acids, which are essential components of the cell walls of mycobacteria and related bacteria such as Nocardia and Rhodococcus. The structures of mycolic acids are composed of a meromycolic chain and an alpha-branch. Functional groups and carbon chain lengths vary depending on the genus, species and strain levels of bacteria. Corynebacteria also synthesize mycolic acids, called corynomycolic acids, which are shorter and less modified than mycobacterial mycolic acids. In mycobacteria, the biosynthetic pathway starts with de novo synthesis and elongation of fatty acids by FAS I and FAS II, respectively. FAS II products undergo further elongation, desaturation and modification to produce meromycolic acids, while carboxylation of very-long-chain acyl-CoA further elongated by FAS I yields carboxyacyl-CoA (alpha-branch). Mycolic beta-ketoester formed by condensation of the activated meromycolic chain and the carboxylated acyl chain, upon reduction, leads to the mature mycolate, TMM (trehalose monomycolate). Mycolyltransferase (Ag85) then catalyzes the transfer of a mycolate from TMM to the cell wall arabinogalactan and to other TMMs to form mAGP and TDM (trehalose dimycolate), respectively.

## Reactions
Malonyl-CoA + Acyl-carrier protein => Malonyl-[acyl-carrier protein]. Malonyl-CoA + Acyl-carrier protein <=> CoA + Malonyl-[acyl-carrier protein] (R01626, EC 2.3.1.39). Catalysed by [acyl-carrier-protein] S-malonyltransferase: fabD (PSAL_011660).
Apo-[acyl-carrier protein] => Acyl-carrier protein. CoA + Apo-[acyl-carrier protein] <=> Adenosine 3',5'-bisphosphate + Acyl-carrier protein (R01625, EC 2.7.8.7). Catalysed by holo-[acyl-carrier protein] synthase: acpS (PSAL_029860).
